Arf1
Organism: Drosophila melanogaster
Protein name: ADP-ribosylation factor 1

Receptors in cell-cell communication lists:
- Pld: listed by FlyPhoneDB2; other; moderate rank; prediction